DTTP biosynthesis in Kordia algicida OT-1

Class: Pyrimidine metabolism. Proteins placed by automatic annotation (unreviewed entries).

Member: thymidylate synthase (EC 2.1.1.45). Genes: thyA (KAOT1_12982, A9DJL8)
  dUMP + (6R)-5,10-methylene-5,6,7,8-tetrahydrofolate = 7,8-dihydrofolate + dTMP [RHEA:12104]
